Disease: NEURODEVELOPMENTAL DISORDER WITH HYPOTONIA, FACIAL DYSMORPHISM, AND BRAIN ABNORMALITIES
Species: Mus musculus
Database: Rat Genome Database disease ontology annotations
Description: This disease is an autosomal recessive neurologic syndrome characterized by global developmental delay with severely impaired intellectual development, hypotonia and muscle weakness, and characteristic coarse facial features. Additional features include feeding difficulties, respiratory distress, scoliosis, poor visual function, and rotary nystagmus. Brain imaging shows variable abnormalities, including enlarged ventricles, decreased white matter volume, white matter changes, thin corpus callosum, and cerebellar hypoplasia.
Identifier: DOID:9002752
Synonyms: El-Hattab-Schmidts syndrome; NEDHFBA
Parent terms: is a Neurodevelopmental Disorders; is a Muscle Hypotonia; is a Craniofacial Abnormalities; is a brain disease
Evidence codes: ISO sequence orthology

Genes annotated directly (1):
- Ppp1r21 (protein phosphatase 1, regulatory subunit 21): ISO from OMIM; ISO from ClinVar PMID:25741868
